# Vesicle trafficking > endocytic trafficking > ESCRT-mediated sorting > ESCRT-III complex > component VPS2/CHMP2

Organism: Lonicera japonica
Source: MapMan bin assignment (PLAZA 5.0)

Genes assigned to this bin (6):
- Lju5057A0G54
- Lj7A683T66
- Lj2C338T16
- Lj4A901T13
- Lj4A909T82
- Lj2A1147G70

Identifier: 22.4.1.3.3
Parent bin: Vesicle trafficking > endocytic trafficking > ESCRT-mediated sorting > ESCRT-III complex
